# Coenzyme metabolism > chlorophyll metabolism > chlorophyll biosynthesis > magnesium-chelatase complex > component CHLH

Organism: Anthoceros agrestis
Source: MapMan bin assignment (PLAZA 5.0)

Genes assigned to this bin (1):
- AagrBONN_evm.TU.Sc2ySwM_368.2268

Identifier: 7.13.1.1.2
Parent bin: Coenzyme metabolism > chlorophyll metabolism > chlorophyll biosynthesis > magnesium-chelatase complex
